MapMan bin: Protein biosynthesis > organelle machinery > mitochondrial ribosome > small ribosomal subunit proteome > component mtRPS15
Species: Spirodela polyrhiza
Database: MapMan bin assignment (PLAZA 5.0)
Identifier: 17.7.1.2.13
Parent bin: Protein biosynthesis > organelle machinery > mitochondrial ribosome > small ribosomal subunit proteome

Genes assigned to this bin (1):
- Spipo17G0042200
